Organism: Homo sapiens

Components:
- RFLNB (Refilin-B, UniProt Q8N5W9)
- FBLIM1 (Filamin-binding LIM protein 1, UniProt Q8WUP2)

hu.MAP: huMAP3_05736.1
Evidence: machine learning method evidence used in automatic assertion (ECO:0008004)

Complex: Predicted complex FBLIM1-RFLNB
Complex Portal accession: CPX-19008